# Purine metabolism - Altererythrobacter epoxidivorans
KEGG pathway aep00230
Organism: Altererythrobacter epoxidivorans (Prokaryotes > Bacteria > Alphaproteobacteria > Altererythrobacter)
Genes are placed on KEGG's reference pathway by orthology. The organism may not use every step.
Class: Metabolism > Nucleotide metabolism

## De novo purine biosynthesis, PRPP + glutamine => IMP (module M00048, complete in this genome)
Step 1: 5-Phospho-alpha-D-ribose 1-diphosphate + L-Glutamine => 5-Phosphoribosylamine. 5-Phosphoribosylamine + Diphosphate + L-Glutamate <=> L-Glutamine + 5-Phospho-alpha-D-ribose 1-diphosphate + H2O (R01072, EC 2.4.2.14). Catalysed by amidophosphoribosyltransferase: AMC99_01328.
Step 2: 5-Phosphoribosylamine => 5'-Phosphoribosylglycinamide. ATP + 5-Phosphoribosylamine + Glycine <=> ADP + Orthophosphate + 5'-Phosphoribosylglycinamide (R04144, EC 6.3.4.13). Catalysed by phosphoribosylamine---glycine ligase: AMC99_02482.
Step 3: 5'-Phosphoribosylglycinamide => 5'-Phosphoribosyl-N-formylglycinamide. 10-Formyltetrahydrofolate + 5'-Phosphoribosylglycinamide <=> Tetrahydrofolate + 5'-Phosphoribosyl-N-formylglycinamide (R04325, EC 2.1.2.2). Catalysed by phosphoribosylglycinamide formyltransferase 1: AMC99_00871.
Step 4: 5'-Phosphoribosyl-N-formylglycinamide => 2-(Formamido)-N1-(5'-phosphoribosyl)acetamidine. ATP + 5'-Phosphoribosyl-N-formylglycinamide + L-Glutamine + H2O <=> ADP + Orthophosphate + 2-(Formamido)-N1-(5'-phosphoribosyl)acetamidine + L-Glutamate (R04463, EC 6.3.5.3). Catalysed by phosphoribosylformylglycinamidine synthase subunit PurS: AMC99_01724; phosphoribosylformylglycinamidine synthase subunit PurQ / glutaminase: AMC99_01725; phosphoribosylformylglycinamidine synthase subunit PurL: AMC99_01053.
Step 5: 2-(Formamido)-N1-(5'-phosphoribosyl)acetamidine => Aminoimidazole ribotide. ATP + 2-(Formamido)-N1-(5'-phosphoribosyl)acetamidine <=> ADP + Orthophosphate + Aminoimidazole ribotide (R04208, EC 6.3.3.1). Catalysed by phosphoribosylformylglycinamidine cyclo-ligase: AMC99_00872.
Step 6: Aminoimidazole ribotide => 5-Carboxyamino-1-(5-phospho-D-ribosyl)imidazole. ATP + Aminoimidazole ribotide + HCO3- <=> ADP + Orthophosphate + 5-Carboxyamino-1-(5-phospho-D-ribosyl)imidazole (R07404, EC 6.3.4.18). Catalysed by 5-(carboxyamino)imidazole ribonucleotide synthase: AMC99_02650.
Step 7: 5-Carboxyamino-1-(5-phospho-D-ribosyl)imidazole <=> 1-(5-Phospho-D-ribosyl)-5-amino-4-imidazolecarboxylate (R07405, EC 5.4.99.18). Catalysed by 5-(carboxyamino)imidazole ribonucleotide mutase: AMC99_02651.
Step 8: 1-(5-Phospho-D-ribosyl)-5-amino-4-imidazolecarboxylate <=> 1-(5'-Phosphoribosyl)-5-amino-4-(N-succinocarboxamide)-imidazole. ATP + 1-(5-Phospho-D-ribosyl)-5-amino-4-imidazolecarboxylate + L-Aspartate <=> ADP + Orthophosphate + 1-(5'-Phosphoribosyl)-5-amino-4-(N-succinocarboxamide)-imidazole (R04591, EC 6.3.2.6). Catalysed by phosphoribosylaminoimidazole-succinocarboxamide synthase: AMC99_01720.
Step 9: 1-(5'-Phosphoribosyl)-5-amino-4-(N-succinocarboxamide)-imidazole <=> 1-(5'-Phosphoribosyl)-5-amino-4-imidazolecarboxamide. 1-(5'-Phosphoribosyl)-5-amino-4-(N-succinocarboxamide)-imidazole <=> Fumarate + 1-(5'-Phosphoribosyl)-5-amino-4-imidazolecarboxamide (R04559, EC 4.3.2.2). Catalysed by adenylosuccinate lyase: AMC99_01437.
Step 10: 1-(5'-Phosphoribosyl)-5-amino-4-imidazolecarboxamide => 1-(5'-Phosphoribosyl)-5-formamido-4-imidazolecarboxamide. 10-Formyltetrahydrofolate + 1-(5'-Phosphoribosyl)-5-amino-4-imidazolecarboxamide <=> Tetrahydrofolate + 1-(5'-Phosphoribosyl)-5-formamido-4-imidazolecarboxamide (R04560, EC 2.1.2.3). Catalysed by phosphoribosylaminoimidazolecarboxamide formyltransferase / IMP cyclohydrolase: AMC99_02444.
Step 11: 1-(5'-Phosphoribosyl)-5-formamido-4-imidazolecarboxamide <=> IMP. IMP + H2O <=> 1-(5'-Phosphoribosyl)-5-formamido-4-imidazolecarboxamide (R01127, EC 3.5.4.10). Catalysed by phosphoribosylaminoimidazolecarboxamide formyltransferase / IMP cyclohydrolase: AMC99_02444.

## Guanine ribonucleotide biosynthesis, IMP => GDP,GTP (module M00050, complete in this genome)
Step 1: IMP => Xanthosine 5'-phosphate. IMP + NAD+ + H2O <=> Xanthosine 5'-phosphate + NADH + H+ (R01130, EC 1.1.1.205). Catalysed by IMP dehydrogenase: AMC99_01342.
Step 2: Xanthosine 5'-phosphate => GMP. ATP + Xanthosine 5'-phosphate + Ammonia <=> AMP + Diphosphate + GMP (R01230, EC 6.3.5.2). Catalysed by GMP synthase (glutamine-hydrolysing): AMC99_02303. Alternatively: ATP + Xanthosine 5'-phosphate + L-Glutamine + H2O <=> AMP + Diphosphate + GMP + L-Glutamate (R01231, EC 6.3.5.2). Catalysed by GMP synthase (glutamine-hydrolysing): AMC99_02303.
Step 3: GMP <=> GDP. ATP + GMP <=> ADP + GDP (R00332, EC 2.7.4.8). Catalysed by guanylate kinase: AMC99_00427.
Step 4: GDP <=> GTP. ATP + GDP <=> ADP + GTP (R00330, EC 2.7.4.6). Catalysed by nucleoside-diphosphate kinase: AMC99_00868.

## Adenine ribonucleotide biosynthesis, IMP => ADP,ATP (module M00049, complete in this genome)
Step 1: IMP => N6-(1,2-Dicarboxyethyl)-AMP. GTP + IMP + L-Aspartate <=> GDP + Orthophosphate + N6-(1,2-Dicarboxyethyl)-AMP (R01135, EC 6.3.4.4). Catalysed by adenylosuccinate synthase: AMC99_01803.
Step 2: N6-(1,2-Dicarboxyethyl)-AMP => AMP. N6-(1,2-Dicarboxyethyl)-AMP <=> Fumarate + AMP (R01083, EC 4.3.2.2). Catalysed by adenylosuccinate lyase: AMC99_01437.
Step 3: AMP <=> ADP. ATP + AMP <=> 2 ADP (R00127, EC 2.7.4.3). Catalysed by adenylate kinase: AMC99_01524.
Step 4: ADP <=> ATP. ATP + NDP <=> ADP + Nucleoside triphosphate (R00331, EC 2.7.4.6). Catalysed by nucleoside-diphosphate kinase: AMC99_00868.

## Deoxyribonucleotide biosynthesis, ADP/GDP/CDP/UDP => dATP/dGTP/dCTP/dUTP (module M00053, complete in this genome)
Step 1: ADP => dADP. dADP + Thioredoxin disulfide + H2O <=> Thioredoxin + ADP (R02017, EC 1.17.4.1). Catalysed by ribonucleoside-diphosphate reductase alpha chain: AMC99_02287; ribonucleoside-diphosphate reductase beta chain: AMC99_02282.
Step 2: dADP <=> dATP. ATP + dADP <=> ADP + dATP (R01137, EC 2.7.4.6). Catalysed by nucleoside-diphosphate kinase: AMC99_00868.
Step 3: New starting compound: GDP => dGDP. dGDP + Thioredoxin disulfide + H2O <=> GDP + Thioredoxin (R02019, EC 1.17.4.1). Catalysed by ribonucleoside-diphosphate reductase alpha chain: AMC99_02287; ribonucleoside-diphosphate reductase beta chain: AMC99_02282.
Step 4: dGDP <=> dGTP. ATP + dGDP <=> ADP + dGTP (R01857, EC 2.7.4.6). Catalysed by nucleoside-diphosphate kinase: AMC99_00868.
Step 5: New starting compound: CDP => dCDP. dCDP + Thioredoxin disulfide + H2O <=> Thioredoxin + CDP (R02024, EC 1.17.4.1). Catalysed by ribonucleoside-diphosphate reductase alpha chain: AMC99_02287; ribonucleoside-diphosphate reductase beta chain: AMC99_02282.
Step 6: dCDP => dCTP. ATP + dCDP <=> ADP + dCTP (R02326, EC 2.7.4.6). Catalysed by nucleoside-diphosphate kinase: AMC99_00868.
Step 7: New starting compound: UDP => dUDP. dUDP + Thioredoxin disulfide + H2O <=> Thioredoxin + UDP (R02018, EC 1.17.4.1). Catalysed by ribonucleoside-diphosphate reductase alpha chain: AMC99_02287; ribonucleoside-diphosphate reductase beta chain: AMC99_02282.
Step 8: dUDP => dUTP. ATP + dUDP <=> ADP + dUTP (R02331, EC 2.7.4.6). Catalysed by nucleoside-diphosphate kinase: AMC99_00868.

## Adenine ribonucleotide degradation, AMP => Urate (module M00958, partly present)
Step 1: AMP => IMP. Reaction R00181. No gene is listed for this step.
Step 2: IMP => Inosine. IMP + H2O <=> Inosine + Orthophosphate (R01126, EC 3.1.3.5). Catalysed by 5'-nucleotidase: AMC99_02311; 5'/3'-nucleotidase: AMC99_02027.
Step 3: From the substrate of step 1: AMP => Adenosine. AMP + H2O <=> Adenosine + Orthophosphate (R00183, EC 3.1.3.5). Catalysed by 5'-nucleotidase: AMC99_02311; 5'/3'-nucleotidase: AMC99_02027.
Step 4: Adenosine => Inosine. Adenosine + H2O <=> Inosine + Ammonia (R01560, EC 3.5.4.4). Catalysed by purine-nucleoside/S-methyl-5'-thioadenosine phosphorylase / adenosine deaminase: AMC99_02663.
Step 5: Inosine <=> Hypoxanthine. Inosine + Orthophosphate <=> Hypoxanthine + alpha-D-Ribose 1-phosphate (R01863, EC 2.4.2.1). Catalysed by purine-nucleoside/S-methyl-5'-thioadenosine phosphorylase / adenosine deaminase: AMC99_02663.
Step 6: Hypoxanthine => Xanthine. Reaction R01768 or R01769. No gene is listed for this step.
Step 7: Xanthine => Urate. Reaction R02103 or R02107. No gene is listed for this step.

## Guanine ribonucleotide degradation, GMP => Urate (module M00959, partly present)
Step 1: GMP => Guanosine. GMP + H2O <=> Guanosine + Orthophosphate (R01227, EC 3.1.3.5). Catalysed by 5'-nucleotidase: AMC99_02311; 5'/3'-nucleotidase: AMC99_02027.
Step 2: Guanosine <=> Guanine. Guanosine + Orthophosphate <=> Guanine + alpha-D-Ribose 1-phosphate (R02147, EC 2.4.2.1). Catalysed by purine-nucleoside/S-methyl-5'-thioadenosine phosphorylase / adenosine deaminase: AMC99_02663.
Step 3: Guanine => Xanthine. Reaction R01676. No gene is listed for this step.
Step 4: Xanthine => Urate. Reaction R02103 or R02107. No gene is listed for this step.

## Further reactions
* D-Ribose 5-phosphate => 5-Phospho-alpha-D-ribose 1-diphosphate. ATP + D-Ribose 5-phosphate <=> AMP + 5-Phospho-alpha-D-ribose 1-diphosphate (R01049, EC 2.7.6.1). Catalysed by ribose-phosphate pyrophosphokinase: AMC99_02689.
* 1-(5'-Phosphoribosyl)-5-amino-4-imidazolecarboxamide <=> 5-Amino-4-imidazolecarboxyamide. 1-(5'-Phosphoribosyl)-5-amino-4-imidazolecarboxamide + Diphosphate <=> 5-Amino-4-imidazolecarboxyamide + 5-Phospho-alpha-D-ribose 1-diphosphate (R04378, EC 2.4.2.7). Catalysed by adenine phosphoribosyltransferase: AMC99_02667.
* AMP => Adenine. AMP + H2O <=> Adenine + D-Ribose 5-phosphate (R00182, EC 3.2.2.4). Catalysed by AMP nucleosidase: AMC99_01394.
* dAMP <=> dADP. ATP + dAMP <=> ADP + dADP (R01547, EC 2.7.4.3). Catalysed by adenylate kinase: AMC99_01524.
* dAMP <=> Deoxyadenosine. dAMP + H2O <=> Deoxyadenosine + Orthophosphate (R02088, EC 3.1.3.5). Catalysed by 5'-nucleotidase: AMC99_02311; 5'/3'-nucleotidase: AMC99_02027.
* AMP <=> Adenine. AMP + Diphosphate <=> Adenine + 5-Phospho-alpha-D-ribose 1-diphosphate (R00190, EC 2.4.2.7). Catalysed by adenine phosphoribosyltransferase: AMC99_02667.
* Adenosine <=> Adenine. Adenosine + Orthophosphate <=> Adenine + alpha-D-Ribose 1-phosphate (R01561, EC 2.4.2.1). Catalysed by purine-nucleoside/S-methyl-5'-thioadenosine phosphorylase / adenosine deaminase: AMC99_02663.
* Xanthosine 5'-phosphate => Xanthosine. Xanthosine 5'-phosphate + H2O <=> Xanthosine + Orthophosphate (R02719, EC 3.1.3.5). Catalysed by 5'-nucleotidase: AMC99_02311; 5'/3'-nucleotidase: AMC99_02027.
* ATP => AMP. ATP + H2O <=> AMP + Diphosphate (R00087, EC 3.6.1.9). Catalysed by nucleoside triphosphate diphosphatase: AMC99_01185.
* ATP => dATP. ATP + Formate <=> dATP + CO2 + H2O (R11634, EC 1.1.98.6). Catalysed by ribonucleoside-triphosphate reductase (formate): AMC99_00118.
* dGTP => dGMP. dGTP + H2O <=> dGMP + Diphosphate (R01855, EC 3.6.1.-). Catalysed by XTP/dITP diphosphohydrolase: AMC99_01150.
* dGMP <=> Deoxyguanosine. dGMP + H2O <=> Deoxyguanosine + Orthophosphate (R01968, EC 3.1.3.5). Catalysed by 5'-nucleotidase: AMC99_02311; 5'/3'-nucleotidase: AMC99_02027.
* dGMP <=> dGDP. ATP + dGMP <=> ADP + dGDP (R02090, EC 2.7.4.8). Catalysed by guanylate kinase: AMC99_00427.
* N6-Succino-2-amino-2'-deoxyadenylate => dZMP. N6-Succino-2-amino-2'-deoxyadenylate <=> dZMP + Fumarate (R12851, EC 4.3.2.2). Catalysed by adenylosuccinate lyase: AMC99_01437.
* dZMP => dZDP. dZMP + ATP <=> dZDP + ADP (R12852, EC 2.7.4.8). Catalysed by guanylate kinase: AMC99_00427.
* dZDP => dZTP. dZDP + ATP <=> dZTP + ADP (R12853, EC 2.7.4.6). Catalysed by nucleoside-diphosphate kinase: AMC99_00868.
* dGTP => Deoxyguanosine. dGTP + H2O <=> Deoxyguanosine + Triphosphate (R01856, EC 3.1.5.1). Catalysed by dGTPase: AMC99_01742.
* GTP => GMP. GTP + H2O <=> GMP + Diphosphate (R00426, EC 3.6.1.9). Catalysed by nucleoside triphosphate diphosphatase: AMC99_01185.
* GTP => Guanosine 3'-diphosphate 5'-triphosphate. ATP + GTP <=> AMP + Guanosine 3'-diphosphate 5'-triphosphate (R00429, EC 2.7.6.5). Catalysed by GTP diphosphokinase / guanosine-3',5'-bis(diphosphate) 3'-diphosphatase: AMC99_00455.
* Guanosine 3'-diphosphate 5'-triphosphate <=> Guanosine 3',5'-bis(diphosphate). Guanosine 3'-diphosphate 5'-triphosphate + H2O <=> Guanosine 3',5'-bis(diphosphate) + Orthophosphate (R03409, EC 3.6.1.11, 3.6.1.40). Catalysed by exopolyphosphatase / guanosine-5'-triphosphate,3'-diphosphate pyrophosphatase: AMC99_00297, AMC99_01714.
* Guanosine 3',5'-bis(diphosphate) <=> GDP. Guanosine 3',5'-bis(diphosphate) + H2O <=> GDP + Diphosphate (R00336, EC 3.1.7.2). Catalysed by GTP diphosphokinase / guanosine-3',5'-bis(diphosphate) 3'-diphosphatase: AMC99_00455.
* GTP => dGTP. GTP + Formate <=> dGTP + CO2 + H2O (R11633, EC 1.1.98.6). Catalysed by ribonucleoside-triphosphate reductase (formate): AMC99_00118.
* IDP <=> ITP. ATP + IDP <=> ADP + ITP (R00722, EC 2.7.4.6). Catalysed by nucleoside-diphosphate kinase: AMC99_00868.
* ITP => IMP. ITP + H2O <=> IMP + Diphosphate (R00720, EC 3.6.1.66). Catalysed by XTP/dITP diphosphohydrolase: AMC99_01150; nucleoside triphosphate diphosphatase: AMC99_01185.
* ADP-ribose => D-Ribose 5-phosphate. ADP-ribose + H2O <=> AMP + D-Ribose 5-phosphate (R01054, EC 3.6.1.13, 3.6.1.-). Catalysed by ADP-ribose diphosphatase: AMC99_00848.
* XTP => Xanthosine 5'-phosphate. XTP + H2O <=> Xanthosine 5'-phosphate + Diphosphate (R02720, EC 3.6.1.66). Catalysed by XTP/dITP diphosphohydrolase: AMC99_01150.
* dIDP <=> dITP. ATP + dIDP <=> ADP + dITP (R03530, EC 2.7.4.6). Catalysed by nucleoside-diphosphate kinase: AMC99_00868.
* dITP => 2'-Deoxyinosine 5'-phosphate. dITP + H2O <=> 2'-Deoxyinosine 5'-phosphate + Diphosphate (R03531, EC 3.6.1.66). Catalysed by XTP/dITP diphosphohydrolase: AMC99_01150.
* 3'-AMP => Adenosine. 3'-AMP + H2O <=> Adenosine + Orthophosphate (R01562, EC 3.1.3.6). Catalysed by 5'/3'-nucleotidase: AMC99_02027.
* Guanosine 3'-phosphate => Guanosine. Guanosine 3'-phosphate + H2O <=> Guanosine + Orthophosphate (R02148, EC 3.1.3.6). Catalysed by 5'/3'-nucleotidase: AMC99_02027.
* Sulfate => Adenylyl sulfate. ATP + Sulfate <=> Diphosphate + Adenylyl sulfate (R00529, EC 2.7.7.4). Catalysed by bifunctional enzyme CysN/CysC: AMC99_00879; sulfate adenylyltransferase subunit 2: AMC99_00880.
* Adenylyl sulfate => 3'-Phosphoadenylyl sulfate. ATP + Adenylyl sulfate <=> ADP + 3'-Phosphoadenylyl sulfate (R00509, EC 2.7.1.25). Catalysed by bifunctional enzyme CysN/CysC: AMC99_00879.

## Modules complete in this genome
* De novo purine biosynthesis, PRPP + glutamine => IMP (M00048)
* Adenine ribonucleotide biosynthesis, IMP => ADP,ATP (M00049)
* Guanine ribonucleotide biosynthesis, IMP => GDP,GTP (M00050)
* Deoxyribonucleotide biosynthesis, ADP/GDP/CDP/UDP => dATP/dGTP/dCTP/dUTP (M00053)
* PRPP biosynthesis, ribose-5P => PRPP (M00005)
